Glycolysis in Hoeflea marina

Class: Carbohydrate degradation. Proteins placed by automatic annotation (unreviewed entries).

Sub-pathway: D-glyceraldehyde 3-phosphate and glycerone phosphate from D-glucose
Step 2 of 4: glucose-6-phosphate isomerase (EC 5.3.1.9). Genes: pgi (DFR52_103155, A0A317PJX7)
  alpha-D-glucose 6-phosphate = beta-D-fructose 6-phosphate [RHEA:11816]

Sub-pathway: D-glyceraldehyde 3-phosphate from glycerone phosphate
Step 1 of 1: triose-phosphate isomerase (EC 5.3.1.1). Genes: tpiA (DFR52_101392, A0A317PU00)
  D-glyceraldehyde 3-phosphate = dihydroxyacetone phosphate [RHEA:18585]

Sub-pathway: pyruvate from D-glyceraldehyde 3-phosphate
Step 2 of 5: phosphoglycerate kinase (EC 2.7.2.3). Genes: pgk (DFR52_107183, A0A317PIQ6)
  (2R)-3-phosphoglycerate + ATP = (2R)-3-phospho-glyceroyl phosphate + ADP [RHEA:14801]
Step 3 of 5: phosphoglycerate mutase (2,3-diphosphoglycerate-dependent) (EC 5.4.2.11); phosphoglycerate mutase (2,3-diphosphoglycerate-independent) (EC 5.4.2.12). Genes: gpmA (DFR52_103391, A0A317PHT8)
  (2R)-2-phosphoglycerate = (2R)-3-phosphoglycerate [RHEA:15901]
Step 4 of 5: phosphopyruvate hydratase (EC 4.2.1.11). Genes: eno (DFR52_101601, A0A317PR13)
  (2R)-2-phosphoglycerate = phosphoenolpyruvate + H2O [RHEA:10164]
Step 5 of 5: pyruvate kinase (EC 2.7.1.40). Genes: DFR52_107154 (A0A317PD91)
  pyruvate + ATP = phosphoenolpyruvate + ADP + H(+) [RHEA:18157]

Not placed at a step:
Other members. Genes: DFR52_107182 (A0A317PEB6)
